Organism: Fermentimonas caenicola. Proteins placed by automatic annotation (unreviewed entries).

Sub-pathway: L-isoleucine from 2-oxobutanoate
Step 1 of 4: acetolactate synthase (EC 2.2.1.6). Genes: ilvB (ING2E5B_0729, A0A098BZ88), ING2E5B_0730 (A0A098C0R2)
  2 pyruvate + H(+) = (2S)-2-acetolactate + CO2 [RHEA:25249]
Step 3 of 4: dihydroxy-acid dehydratase (EC 4.2.1.9). Genes: ilvD1 (ING2E5B_0728, A0A098BXW2)
  (2R)-2,3-dihydroxy-3-methylbutanoate = 3-methyl-2-oxobutanoate + H2O [RHEA:24809]
  (2R,3R)-2,3-dihydroxy-3-methylpentanoate = (S)-3-methyl-2-oxopentanoate + H2O [RHEA:27694]
Step 3 of 4: dihydroxy-acid dehydratase (EC 4.2.1.9). Genes: ilvD3 (ING2E5B_1611, A0A098C0B3)
  (2R,3R)-2,3-dihydroxy-3-methylpentanoate = (S)-3-methyl-2-oxopentanoate + H2O [RHEA:27694]
  (2R)-2,3-dihydroxy-3-methylbutanoate = 3-methyl-2-oxobutanoate + H2O [RHEA:24809]
Step 4 of 4: branched-chain-amino-acid transaminase (EC 2.6.1.42). Genes: ilvE (ING2E5B_2297, A0A098C297)
  L-leucine + 2-oxoglutarate = 4-methyl-2-oxopentanoate + L-glutamate [RHEA:18321]
  L-valine + 2-oxoglutarate = 3-methyl-2-oxobutanoate + L-glutamate [RHEA:24813]
  L-isoleucine + 2-oxoglutarate = (S)-3-methyl-2-oxopentanoate + L-glutamate [RHEA:24801]

Not placed at a step:
Other members. Genes: ilv-2 (ING2E5B_0731, A0A098BZA2)

Pathway: L-isoleucine biosynthesis (amino-acid biosynthesis) in Fermentimonas caenicola.
